A KEGG organism pathway
Organism: Mycolicibacterium crocinum (Prokaryotes > Bacteria > Actinomycetota > Mycolicibacterium)
The steps and any description are KEGG's general ones. This genome's genes are matched to them by orthology.

Genes
* MI149_22340: undecaprenyl/decaprenyl-phosphate alpha-N-acetylglucosaminyl 1-phosphate transferase [K02851; EC 2.7.8.33, 2.7.8.35]

The pathway described above: O-Antigen repeat unit biosynthesis - Mycolicibacterium crocinum
KEGG pathway mcro00542
Class: Metabolism > Glycan biosynthesis and metabolism

O-antigen is a repetitive glycan polymer synthesized as the most variable part in the lipopolysaccharide (LPS) biosynthesis (map00541). Structural diversity of O-antigen repeat units results from genetic diversity as summarized here for completely sequenced Escherichia coli genomes, many of which are for pathogenic strains.
